Organism: Desulfotalea psychrophila LSv54, genome GCF_000025945.1 (Thermodesulfobacteriota); 3 of 3 orthologous groups of one pathway present.

- LipA, Lipoate synthase (COG0320; EC 2.8.1.8): DP_RS01475 (WP_011187541.1, 299 aa)
  [[Fe-S] cluster scaffold protein carrying a second [4Fe-4S](2+) cluster] + N(6)-octanoyl-L-lysyl-[protein] + 2 oxidized [2Fe-2S]-[ferredoxin] + 2 S-adenosyl-L-methionine + 4 H(+) = [[Fe-S] cluster scaffold protein] + N(6)-[(R)-dihydrolipoyl]-L-lysyl-[protein] + 4 Fe(3+) + 2 hydrogen sulfide + 2 5'-deoxyadenosine + 2 L-methionine + 2 reduced [2Fe-2S]-[ferredoxin]
- LipB, Lipoate-protein ligase B (COG0321; EC 2.3.1.181): DP_RS01480 (WP_011187542.1, 223 aa)
  octanoyl-[ACP] + L-lysyl-[protein] = N(6)-octanoyl-L-lysyl-[protein] + holo-[ACP] + H(+)
- LplA, Lipoate-protein ligase A (COG0095; EC 6.3.1.20): DP_RS10700 (WP_041278683.1, 336 aa), DP_RS15990 (WP_041279053.1, 336 aa)
  L-lysyl-[lipoyl-carrier protein] + (R)-lipoate + ATP = N(6)-[(R)-lipoyl]-L-lysyl-[lipoyl-carrier protein] + AMP + diphosphate + H(+)

Pathway or system: Lipoate biosynthesis.
